C5-Branched dibasic acid metabolism - Halioxenophilus aromaticivorans
KEGG pathway haro00660
Organism: Halioxenophilus aromaticivorans (Prokaryotes > Bacteria > other Gammaproteobacteria > Halioxenophilus)
Derived from the reference map by orthology, which does not show that the pathway is active here.
Only part of this genome's gene assignments is listed here.
Class: Metabolism > Carbohydrate metabolism

Isoleucine biosynthesis, pyruvate => 2-oxobutanoate (module M00535, partly present):
(1) Pyruvate => (R)-2-Methylmalate. Reaction R07399.
(2) (R)-2-Methylmalate <=> 2-Methylmaleate. (R)-2-Methylmalate <=> 2-Methylmaleate + H2O (R03896, EC 4.2.1.35). Catalysed by 3-isopropylmalate/(R)-2-methylmalate dehydratase large subunit: leuC (R50071_28000); 3-isopropylmalate/(R)-2-methylmalate dehydratase small subunit: leuD (R50071_27990).
(3) 2-Methylmaleate <=> D-erythro-3-Methylmalate. 2-Methylmaleate + H2O <=> D-erythro-3-Methylmalate (R03898, EC 4.2.1.35). Catalysed by 3-isopropylmalate/(R)-2-methylmalate dehydratase large subunit: leuC; 3-isopropylmalate/(R)-2-methylmalate dehydratase small subunit: leuD.
(4) D-erythro-3-Methylmalate <=> 2-Oxobutanoate. 2-Oxobutanoate + CO2 + NADH + H+ <=> D-erythro-3-Methylmalate + NAD+ (R00994, EC 1.1.1.85). Catalysed by 3-isopropylmalate dehydrogenase: leuB (R50071_27980).

Further reactions:
Pyruvate => (S)-2-Acetolactate. (S)-2-Acetolactate + CO2 <=> 2 Pyruvate (R00226, EC 2.2.1.6). Catalysed by acetolactate synthase I/III small subunit: ilvN (R50071_41650).
Itaconate <=> Itaconyl-CoA. ATP + Itaconate + CoA <=> ADP + Orthophosphate + Itaconyl-CoA (R02404, EC 6.2.1.5). Catalysed by succinyl-CoA synthetase alpha subunit: sucD (R50071_32430); succinyl-CoA synthetase beta subunit: sucC (R50071_32440).
